Phosphatidylinositol signaling pathway in Catharus fuscescens

Class: Signal transduction. Proteins placed by automatic annotation (unreviewed entries).

Member. Genes: Inpp4a (CATFUS_R07716, A0A7L2D6P5)
  1D-myo-inositol 3,4-bisphosphate + H2O = 1D-myo-inositol 3-phosphate + phosphate [RHEA:43388]
  1D-myo-inositol 1,3,4-trisphosphate + H2O = 1D-myo-inositol 1,3-bisphosphate + phosphate [RHEA:43392]
